FMN biosynthesis in Hanseniaspora valbyensis NRRL Y-1626

Class: Cofactor biosynthesis. Proteins placed by automatic annotation (unreviewed entries).

Other members. Genes: HANVADRAFT_664 (A0A1B7TIL0)
